Methylglyoxal Metabolism in Thermoanaerobacterium xylanolyticum LX 11
Subsystem of EMBL GEMs Thermoanaerobacterium xylanolyticum LX 11, a genome-scale metabolic model of Thermoanaerobacterium xylanolyticum LX 11. It holds 3 reactions and 4 genes.
The model file names no subsystems; reactions are grouped by the subsystem or pathway that their identifiers have in BiGG, VMH, KEGG or MetaCyc, so a group may be only a fragment of its pathway.

- H2O + (R)-S-Lactoylglutathione => Reduced glutathione + H+ + D-Lactate in the cytosol. Hydroxyacylglutathione hydrolase (EC 3.1.2.6), encoded by WP_013788187.1.
- Dihydroxyacetone phosphate => Methylglyoxal + Phosphate in the cytosol. Methylglyoxal synthase (EC 4.2.3.3), encoded by WP_013788335.1 or WP_013789115.1 (can also be spontaneous).
- H+ + Methylglyoxal + Nicotinamide adenine dinucleotide phosphate - reduced => Acetol + Nicotinamide adenine dinucleotide phosphate in the cytosol. Aldose reductase (methylglyoxal) (EC 1.1.1.-), encoded by WP_013789044.1.

Genes: WP_013789044.1, WP_013788187.1, WP_013788335.1, WP_013789115.1